319942.14 (emmamglass/ProbioticsAndWomensHealth): fatty acid beta-oxidation II (peroxisome)
Organism: Staphylococcus croceilyticus
3 reactions and 1 gene.
The model file names no subsystems; reactions are grouped by the subsystem or pathway that their identifiers have in BiGG, VMH, KEGG or MetaCyc, so a group may be only a fragment of its pathway.
Identifiers like boz:DBV39_08730 are KEGG genes, often of other species, which seem to stand in for this genome's matching genes.

reaction | equation | compartment | EC | gene rule | PMID
rxn35692_c: Acyl-Coa Oxidase | Myristoyl-CoA + O2 → H2O2 + (2E)-Tetradecenoyl-CoA | cytosol | 1.3.3.6 | boz:DBV39_08730 | -
rxn35691_c: Acyl-Coa Oxidase | O2 + Palmitoyl-CoA → H2O2 + (2E)-Hexadecenoyl-CoA | cytosol | 1.3.3.6 | boz:DBV39_08730 | -
rxn35693_c: Acyl-Coa Oxidase | Hexanoyl-CoA + O2 → H2O2 + (2E)-Hexenoyl-CoA | cytosol | 1.3.3.6 | boz:DBV39_08730 | -